Flagellar assembly - Pseudomonas wayambapalatensis
KEGG pathway pwy02040
Organism: Pseudomonas wayambapalatensis (Prokaryotes > Bacteria > other Gammaproteobacteria > Pseudomonas)
Genes are placed on KEGG's reference pathway by orthology. The organism may not use every step.
Class: Cellular Processes > Cell motility

## Genes
  fliE (HU734_008530): flagellar hook-basal body complex protein FliE [K02408]
  fliF (HU734_008535): flagellar M-ring protein FliF [K02409]
  fliG (HU734_008540): flagellar motor switch protein FliG [K02410]
  fliH (HU734_008545): flagellar assembly protein FliH [K02411]
  fliI (HU734_008550): flagellar protein export ATPase FliI [K02412; EC 7.4.2.8]
  fliJ (HU734_008555): flagella biosynthesis chaperone FliJ [K02413]
  HU734_008575: flagellar hook-length control protein FliK [K02414]
  fliL (HU734_000110): flagellar basal body-associated protein FliL [K02415]
  fliL (HU734_008580): flagellar basal body-associated protein FliL [K02415]
  fliM (HU734_008585): flagellar motor switch protein FliM [K02416]
  fliN (HU734_008590): flagellar motor switch protein FliN [K02417]
  fliO (HU734_008595): flagellar biosynthetic protein FliO [K02418]
  fliP (HU734_008600): flagellar type III secretion system pore protein FliP [K02419]
  fliQ (HU734_008605): flagellar biosynthesis protein FliQ [K02420]
  fliR (HU734_008610): flagellar type III secretion system protein FliR [K02421]
  flhA (HU734_008620): flagellar biosynthesis protein FlhA [K02400]
  flhB (HU734_008615): flagellar biosynthesis protein FlhB [K02401]
  flgA (HU734_008390): flagellar basal body P-ring formation protein FlgA [K02386]
  flgB (HU734_008410): flagellar basal body rod protein FlgB [K02387]
  flgC (HU734_008415): flagellar basal body rod protein FlgC [K02388]
  flgD (HU734_008420): flagellar hook assembly protein FlgD [K02389]
  flgE (HU734_008425): flagellar hook protein FlgE [K02390]
  HU734_008435: flagellar basal body rod protein FlgF [K02391]
  flgG (HU734_008440): flagellar basal-body rod protein FlgG [K02392]
  flgH (HU734_008445): flagellar basal body L-ring protein FlgH [K02393]
  HU734_008450: flagellar basal body P-ring protein FlgI [K02394]
  flgJ (HU734_008455): flagellar assembly peptidoglycan hydrolase FlgJ [K02395]
  flgK (HU734_008460): flagellar hook-associated protein FlgK [K02396]
  HU734_008465: flagellar hook-associated protein 3 [K02397]
  HU734_019770: OmpA family protein [K21218]
  HU734_008490: flagellin FliC [K02406]
  fliD (HU734_008500): flagellar filament capping protein FliD [K02407]
  fliS (HU734_008505): flagellar export chaperone FliS [K02422]
  fliT (HU734_008510): flagellar protein FliT [K02423]
  motA (HU734_003460): flagellar motor stator protein MotA [K02556]
  HU734_008660: flagellar motor protein [K02556]
  motB (HU734_003465): flagellar motor protein MotB [K02557]
  motD (HU734_008665): flagellar motor protein MotD [K02557]
  flgM (HU734_008385): flagellar biosynthesis anti-sigma factor FlgM [K02398]
  HU734_008380: flagellar protein FlgN [K02399]
  HU734_001830: transporter substrate-binding domain-containing protein [K02424]
  fleQ (HU734_008515): transcriptional regulator FleQ [K10941]
  HU734_020980: RNA polymerase factor sigma-54 [K03092]
  HU734_008525: sigma-54 dependent transcriptional regulator [K10943]
  HU734_008635: RNA polymerase sigma factor FliA [K02405]
